# DNA damage response > homologous recombination repair (HR) > BRCC DNA-damage response complex

Organism: Lactuca sativa
Source: MapMan bin assignment (PLAZA 5.0)

DNA damage response > homologous recombination repair (HR) > BRCC DNA-damage response complex > component BRCA2 (1):
- Lsat_1_v5_gn_5_149520

DNA damage response > homologous recombination repair (HR) > BRCC DNA-damage response complex > component BRCC36 (1):
Lsat_1_v5_gn_5_132520

DNA damage response > homologous recombination repair (HR) > BRCC DNA-damage response complex > component BRCC45 (2):
- Lsat_1_v5_gn_8_30701
- Lsat_1_v5_gn_3_108601

DNA damage response > homologous recombination repair (HR) > BRCC DNA-damage response complex > component RAD51 (1):
Lsat_1_v5_gn_8_85121

DNA damage response > homologous recombination repair (HR) > BRCC DNA-damage response complex > component NBA1 (1):
Lsat_1_v5_gn_6_7400

Identifier: 14.3.2
Parent bin: DNA damage response > homologous recombination repair (HR)
Child terms with annotated genes: DNA damage response > homologous recombination repair (HR) > BRCC DNA-damage response complex > component BRCA2 (1); DNA damage response > homologous recombination repair (HR) > BRCC DNA-damage response complex > component BRCC36 (1); DNA damage response > homologous recombination repair (HR) > BRCC DNA-damage response complex > component BRCC45 (2); DNA damage response > homologous recombination repair (HR) > BRCC DNA-damage response complex > component RAD51 (1); DNA damage response > homologous recombination repair (HR) > BRCC DNA-damage response complex > component NBA1 (1)
